AGORA2 Blastococcus massiliensis AP3: Nucleotide interconversion
Organism: Blastococcus massiliensis AP3
47 reactions and 33 genes.

1. deoxycytidine kinase, EC 2.7.1.74
   ATP + Deoxycytidine ⇌ ADP + dCMP + H+  (cytosol)

2. Cytidylate Kinase (dCMP), EC 2.7.4.13, 2.7.4.14, 2.7.4.25
   ATP + dCMP ⇌ ADP + dCDP  (cytosol)
   Genes: g.208017.CDS.1415 or g.208017.CDS.2171

3. Nucleoside-Diphosphate Kinase (ATP:dCDP), EC 2.7.4.6
   ATP + dCDP ⇌ ADP + dCTP  (cytosol)
   Genes: g.208017.CDS.480

4. dCTP deaminase, EC 3.5.4.13
   dCTP + H2O + H+ → dUTP + Ammonium  (cytosol)
   Genes: g.208017.CDS.2630

5. Nucleoside-Diphosphate Kinase (ATP:dUDP), EC 2.7.4.6
   ATP + dUDP ⇌ ADP + dUTP  (cytosol)
   Genes: g.208017.CDS.480

6. Adenylate Kinase, EC 2.7.4.3
   AMP + ATP ⇌ 2 ADP  (cytosol)
   Genes: g.208017.CDS.648 or g.208017.CDS.2579

7. adenylate kinase (Inorganic triphosphate), EC 2.7.4.3
   AMP + triphosphate(5-) ⇌ ADP + Diphosphate  (cytosol)
   Genes: g.208017.CDS.648 or g.208017.CDS.2579

8. Adenylate Cyclase, EC 4.6.1.1
   ATP → 3,5-cyclic AMP(1-) + Diphosphate  (cytosol)
   Genes: (g.208017.CDS.2130 or g.208017.CDS.706 or g.208017.CDS.1178) or (g.208017.CDS.2130 or g.208017.CDS.706 or g.208017.CDS.1178)

9. Adenosine Kinase, EC 2.7.1.20, 2.7.1.74
   Adenosine + ATP → ADP + AMP + H+  (cytosol)
   Genes: g.208017.CDS.858 or g.208017.CDS.235

10. ADPribose Diphosphatase, EC 3.6.1.13
   ADPribose + H2O → AMP + 2 H+ + alpha-D-Ribose 5-phosphate  (cytosol)
   Genes: g.208017.CDS.3166 or g.208017.CDS.2097

11. Adenylosuccinate Synthase, EC 6.3.4.4
   L-aspartate + GTP + IMP → N6-(1,2-Dicarboxyethyl)-AMP + GDP + 2 H+ + phosphate  (cytosol)
   Genes: g.208017.CDS.2149

12. 3, 5-Bisphosphate Nucleotidase, EC 3.1.3.7, 3.1.3.97
   H2O + adenosine 3,5-bismonophosphate(4-) → AMP + phosphate  (cytosol)

13. ATPcytidine 5-Phosphotransferase, EC 2.7.1.213, 2.7.1.48
   ATP + Cytidine → ADP + CMP + H+  (cytosol)
   Genes: g.208017.CDS.1052 or g.208017.CDS.942 or g.208017.CDS.3501

14. cytidine kinase (GTP), EC 2.7.1.213, 2.7.1.48
   Cytidine + GTP → CMP + GDP + H+  (cytosol)
   Genes: g.208017.CDS.3501 or g.208017.CDS.1052 or g.208017.CDS.942

15. Cytidylate Kinase (CMP), EC 2.7.4.14, 2.7.4.25
   ATP + CMP ⇌ ADP + CDP  (cytosol)
   Genes: g.208017.CDS.1415 or g.208017.CDS.2171

16. Nucleoside-Diphosphate Kinase (ATP:CDP), EC 2.7.4.6
   ATP + CDP ⇌ ADP + CTP  (cytosol)
   Genes: g.208017.CDS.480

17. dCTP deaminase, EC 3.5.4.13
   CTP + H2O + H+ → Ammonium + UTP  (cytosol)
   Genes: g.208017.CDS.2630

18. CTP Synthase (NH3), EC 6.3.4.2
   ATP + Ammonium + UTP → ADP + CTP + 2 H+ + phosphate  (cytosol)
   Genes: g.208017.CDS.2258 or g.208017.CDS.454

19. UTPcytidine 5-phosphotransferase, EC 2.7.1.48
   Cytidine + UTP → CMP + H+ + UDP  (cytosol)
   Genes: g.208017.CDS.1052 or g.208017.CDS.942 or g.208017.CDS.3501

20. Nucleoside-Diphosphate Kinase (ATP:UDP), EC 2.7.4.6
   ATP + UDP ⇌ ADP + UTP  (cytosol)
   Genes: g.208017.CDS.480

21. Deoxyguanylate Kinase (dGMP:ATP), EC 2.7.4.12, 2.7.4.13, 2.7.4.8
   ATP + dGMP ⇌ ADP + dGDP  (cytosol)
   Genes: g.208017.CDS.364 or g.208017.CDS.364

22. Nucleoside-Diphosphate Kinase (ATP:dGDP), EC 2.7.4.6
   ATP + dGDP ⇌ ADP + dGTP  (cytosol)
   Genes: g.208017.CDS.480

23. Deoxyuridine Phosphorylase, EC 2.4.2.1, 2.4.2.2, 2.4.2.3, 2.4.2.4
   Deoxyuridine + phosphate ⇌ 2-Deoxy-D-ribose 1-phosphate + uracil  (cytosol)
   Genes: g.208017.CDS.2860

24. Guanosine ribohydrolase, EC 3.2.2.1
   Guanosine + H2O → Guanine + D-ribose  (cytosol)
   Genes: g.208017.CDS.2939

25. IMP Dehydrogenase, EC 1.1.1.205
   H2O + IMP + NAD+ → H+ + NADH + Xanthosine 5-phosphate  (cytosol)
   Genes: g.208017.CDS.1955 or g.208017.CDS.2857 or g.208017.CDS.1391

26. GMP Synthase, EC 6.3.5.2
   ATP + L-glutamine + H2O + Xanthosine 5-phosphate → AMP + L-glutamate + GMP + 2 H+ + Diphosphate  (cytosol)
   Genes: g.208017.CDS.2770

27. Guanylate Kinase (GMP:ATP), EC 2.7.4.8
   ATP + GMP ⇌ ADP + GDP  (cytosol)
   Genes: g.208017.CDS.364 or g.208017.CDS.364

28. guanylate kinase (GMPdATP), EC 2.7.4.8
   dATP + GMP ⇌ dADP + GDP  (cytosol)
   Genes: g.208017.CDS.364

29. Nucleoside-Diphosphate Kinase (ATP:dADP), EC 2.7.4.6
   ATP + dADP ⇌ ADP + dATP  (cytosol)
   Genes: g.208017.CDS.480

30. ATP:AMP Phosphotransferase Ec:2.7.4.11
   ATP + dAMP(2-) ⇌ ADP + dADP  (cytosol)
   Genes: g.208017.CDS.648 or g.208017.CDS.2579

31. Inosine hydrolase, EC 3.2.2.8
   H2O + Inosine → Hypoxanthine + D-ribose  (cytosol)
   Genes: g.208017.CDS.2939

32. Nucleoside-Diphosphate Kinase (ATP:GDP), EC 2.7.4.6
   ATP + GDP ⇌ ADP + GTP  (cytosol)
   Genes: g.208017.CDS.480

33. Purine-Nucleoside Phosphorylase (Adenosine), EC 2.4.2.1
   Adenosine + phosphate ⇌ Adenine + alpha-D-Ribose 1-phosphate  (cytosol)
   Genes: g.208017.CDS.2860

34. Purine-Nucleoside Phosphorylase (Xanthosine), EC 2.4.2.-, 2.4.2.1
   phosphate + xanthosine ⇌ alpha-D-Ribose 1-phosphate + Xanthine  (cytosol)
   Genes: g.208017.CDS.2860

35. ribonucleoside-triphosphate reductase (ATP), EC 1.17.4.2
   ATP + Reduced thioredoxin → dATP + H2O + Oxidized thioredoxin  (cytosol)

36. ribonucleoside-triphosphate reductase (GTP), EC 1.17.4.2
   GTP + Reduced thioredoxin → dGTP + H2O + Oxidized thioredoxin  (cytosol)

37. Sulfate Adenylyltransferase, EC 2.7.7.4
   ATP + H+ + sulfate → 5-adenylyl sulfate(2-) + Diphosphate  (cytosol)
   Genes: g.208017.CDS.2445 or g.208017.CDS.2155

38. Adenylyl-Sulfate Kinase, EC 2.7.1.25
   5-adenylyl sulfate(2-) + ATP → ADP + H+ + Phosphoadenosine phosphosulfate  (cytosol)
   Genes: g.208017.CDS.1038

39. Thymidylate Synthase, EC 2.1.1.45
   dUMP + 5,10-Methylenetetrahydrofolate → 7,8-Dihydrofolate + dTMP  (cytosol)
   Genes: g.208017.CDS.3198

40. DTMP Kinase, EC 2.7.4.12, 2.7.4.13, 2.7.4.9
   ATP + dTMP → ADP + dTDP  (cytosol)
   Genes: g.208017.CDS.1891

41. Nucleoside-Diphosphate Kinase (ATP:dTDP), EC 2.7.4.6
   ATP + dTDP ⇌ ADP + dTTP  (cytosol)
   Genes: g.208017.CDS.480

42. UMP Kinase, EC 2.7.4.14, 2.7.4.22, 2.7.4.4
   ATP + UMP ⇌ ADP + UDP  (cytosol)
   Genes: g.208017.CDS.1039 or (g.208017.CDS.2579 or g.208017.CDS.648) or g.208017.CDS.364

43. ATP:dUMP Phosphotransferase, EC 3.2.1.18
   ATP + dUMP ⇌ ADP + dUDP  (cytosol)
   Genes: g.208017.CDS.1039 or g.208017.CDS.364

44. Guanosine Aminohydrolase, EC 3.5.4.15
   Guanosine + H2O + H+ ⇌ Ammonium + xanthosine  (cytosol)
   Genes: g.208017.CDS.873

45. Xanthosine hydrolase, EC 3.2.2.8
   H2O + xanthosine → D-ribose + Xanthine  (cytosol)
   Genes: g.208017.CDS.2939

46. ITPcytidine 5-phosphotransferase, EC 2.7.4.14
   Cytidine + ITP(3-) → CMP + H+ + IDP(3-)  (cytosol)
   Genes: g.208017.CDS.2171 or g.208017.CDS.1415

47. Nucleoside-Diphosphate Kinase (ATP:IDP), EC 2.7.4.6
   ATP + IDP(3-) ⇌ ADP + ITP(3-)  (cytosol)
   Genes: g.208017.CDS.480